Krt1
Organism: Rattus norvegicus (translated from human by orthology)
Modification: phosphorylation
Evidence: text mining, prediction, high-throughput screens or automatic expansion of pathway diagrams; not curated as such by hand; the effect may be indirect

Proteins and sites reported downstream:
- Ctnnb1: Ser33 [Sparser; PMID 28183999]; Thr41 [REACH; PMID 20688898]; Ser45 [REACH, Sparser; PMID 20688898, 23065461]
- Ppp1r1b: Ser137 [RLIMS-P; PMID 9461512]
- Snca: Ser129 [Sparser; PMID 24860424, 25009465, 25915624]
- Yap1: Ser347 [Sparser; PMID 24356468, 25818411]; Ser363 [Sparser; PMID 24356468, 25818411]